Pathway: Cysteine and methionine metabolism - Rickettsia canadensis CA410
KEGG pathway rcc00270
Organism: Rickettsia canadensis CA410 (Prokaryotes > Bacteria > Alphaproteobacteria > Rickettsia)
Derived from the reference map by orthology, which does not show that the pathway is active here.
Class: Metabolism > Amino acid metabolism

Cysteine and methionine are sulfur-containing amino acids. Cysteine is synthesized from serine through different pathways in different organism groups. In bacteria and plants, cysteine is converted from serine (via acetylserine) by transfer of hydrogen sulfide. In animals, methionine-derived homocysteine is used as sulfur source and its condensation product with serine (cystathionine) is converted to cysteine. Cysteine is metabolized to pyruvate in multiple routes. Methionine is an essential amino acid, which animals cannot synthesize. In bacteria and plants, methionine is synthesized from aspartate. S-Adenosylmethionine (SAM), synthesized from methionine and ATP, is a methyl group donor in many important transfer reactions including DNA methylation for regulation of gene expression. SAM may also be used to regenerate methionine in the methionine salvage pathway.

Reactions
  5'-Methylthioadenosine => S-Methyl-5-thio-D-ribose 1-phosphate. 5'-Methylthioadenosine + Orthophosphate <=> Adenine + S-Methyl-5-thio-D-ribose 1-phosphate (R01402, EC 2.4.2.28). Catalysed by purine-nucleoside/S-methyl-5'-thioadenosine phosphorylase / adenosine deaminase: RCA_02620.
  L-Aspartate => 4-Phospho-L-aspartate. ATP + L-Aspartate <=> ADP + 4-Phospho-L-aspartate (R00480, EC 2.7.2.4). Catalysed by aspartate kinase: RCA_04465.
  4-Phospho-L-aspartate => L-Aspartate 4-semialdehyde. L-Aspartate 4-semialdehyde + Orthophosphate + NADP+ <=> 4-Phospho-L-aspartate + NADPH + H+ (R02291, EC 1.2.1.11). Catalysed by aspartate-semialdehyde dehydrogenase: RCA_03605.
  2-Oxobutanoate <=> (S)-2-Aminobutanoate. (S)-2-Aminobutanoate + 2-Oxoglutarate <=> 2-Oxobutanoate + L-Glutamate (R10991, EC 2.6.1.42). Catalysed by branched-chain amino acid aminotransferase: RCA_02910.
  3-Sulfino-L-alanine => 3-Sulfinylpyruvate. 3-Sulfino-L-alanine + 2-Oxoglutarate <=> 3-Sulfinylpyruvate + L-Glutamate (R02619, EC 2.6.1.1). Catalysed by aspartate aminotransferase: RCA_00420.
  L-Cysteine <=> Mercaptopyruvate. L-Cysteine + 2-Oxoglutarate <=> Mercaptopyruvate + Glutamate (R00896, EC 2.6.1.1). Catalysed by aspartate aminotransferase: RCA_00420.
  L-Cysteate <=> 3-Sulfopyruvate. L-Cysteate + 2-Oxoglutarate <=> 3-Sulfopyruvate + L-Glutamate (R02433, EC 2.6.1.1). Catalysed by aspartate aminotransferase: RCA_00420.
  (2R)-3-Sulfolactate <=> 3-Sulfopyruvate. (2R)-3-Sulfolactate + NAD+ <=> 3-Sulfopyruvate + NADH + H+ (R07136, EC 1.1.1.37). Catalysed by malate dehydrogenase: RCA_03215.

Compounds on the reference map, across all species
S-Adenosyl-L-methionine; S-Adenosyl-L-homocysteine; Pyruvate; L-Alanine; L-Aspartate; Glutathione; Sulfate; L-Serine; L-Methionine; Sulfite; L-Cysteine; 2-Oxobutanoate; L-Homocysteine; 5'-Methylthioadenosine; 3-Phospho-D-glycerate; L-Homoserine; Hydrogen sulfide; Methanethiol; L-Aspartate 4-semialdehyde; L-Cystine; L-Cysteate; 3-Sulfino-L-alanine; D-Cysteine; Mercaptopyruvate; O-Acetyl-L-serine; O-Phospho-L-serine; O-Acetyl-L-homoserine; O-Succinyl-L-homoserine; S-Adenosylmethioninamine; 4-Methylthio-2-oxobutanoic acid; 1-Aminocyclopropane-1-carboxylate; L-Homocystine; Thiocysteine; Dehydroalanine; L-Cystathionine; (S)-2-Aminobutanoate; L-Methionine S-oxide; 4-Phospho-L-aspartate; 5-Methylthio-D-ribose; N-Formylmethionine; 3-Phosphonooxypyruvate; S-Inosyl-L-homocysteine; S-Ribosyl-L-homocysteine; S-Methyl-5-thio-D-ribose 1-phosphate; S-Methyl-5-thio-D-ribulose 1-phosphate; Nicotianamine; Aminoacyl-L-methionine; S-Glutathionyl-L-cysteine; 3-Sulfinylpyruvate; 3-Sulfopyruvate; 3-Mercaptolactate; S-Sulfo-L-cysteine; Ethylene; 3-(Methylthio)propanoate; Sulfur dioxide; 1-Deoxy-D-xylulose 5-phosphate; HSO3-; (S)-3-Sulfolactate; (2R)-3-Sulfolactate; 1,2-Dihydroxy-5-(methylthio)pent-1-en-3-one; 2,3-Diketo-5-methylthiopentyl-1-phosphate; 2-Hydroxy-3-keto-5-methylthiopentenyl-1-phosphate; N-Acyl-L-homoserine lactone; 5'-S-Methyl-5'-thioinosine; gamma-L-Glutamyl-L-2-aminobutyrate; Ophthalmate; S-Methyl-1-thio-D-xylulose 5-phosphate

Related pathways
  Glycolysis / Gluconeogenesis; Alanine, aspartate and glutamate metabolism; Glycine, serine and threonine metabolism; Valine, leucine and isoleucine biosynthesis; Glutathione metabolism; Pyruvate metabolism; Propanoate metabolism; Pantothenate and CoA biosynthesis; Terpenoid backbone biosynthesis
